Organism: Flavobacterium humi. Proteins placed by automatic annotation (unreviewed entries).

Sub-pathway: L-threonine from L-aspartate
Step 1 of 5: aspartate kinase (EC 2.7.2.4). Genes: E4635_11870 (A0A4Z0L503)
  L-aspartate + ATP = 4-phospho-L-aspartate + ADP [RHEA:23776]
Step 1 of 5: aspartate kinase (EC 2.7.2.4); homoserine dehydrogenase (EC 1.1.1.3). Genes: thrA (E4635_12310, A0A4Z0L6M6), thrA (E4635_02145, A0A4Z0LD09)
  L-aspartate + ATP = 4-phospho-L-aspartate + ADP [RHEA:23776]
  L-homoserine + NAD(+) = L-aspartate 4-semialdehyde + NADH + H(+) [RHEA:15757]
  L-homoserine + NADP(+) = L-aspartate 4-semialdehyde + NADPH + H(+) [RHEA:15761]
Step 2 of 5: aspartate-semialdehyde dehydrogenase (EC 1.2.1.11). Genes: asd (E4635_01535, A0A4Z0LCN8)
  L-aspartate 4-semialdehyde + phosphate + NADP(+) = 4-phospho-L-aspartate + NADPH + H(+) [RHEA:24284]
Step 4 of 5: homoserine kinase (EC 2.7.1.39). Genes: thrB (E4635_02150, A0A4Z0LD12)
  L-homoserine + ATP = O-phospho-L-homoserine + ADP + H(+) [RHEA:13985]
Step 5 of 5: threonine synthase (EC 4.2.3.1). Genes: thrC (E4635_02155, A0A4Z0LCZ6)
  O-phospho-L-homoserine + H2O = L-threonine + phosphate [RHEA:10840]

Pathway: L-threonine biosynthesis (amino-acid biosynthesis) in Flavobacterium humi.
